Organism: Brassica oleracea
Source: MapMan bin assignment (PLAZA 5.0)

Genes assigned to this bin (10):
BolC5t29074H, BolC8t52738H, BolC4t23254H, BolC4t27697H, BolC4t23186H, BolC3t14509H, BolC4t27740H, BolC3t14551H, BolC8t46954H, BolC1t02657H

MapMan bin: Cell cycle organisation > cytokinesis > cell-plate formation > SNARE cell-plate vesicle fusion complex > R-SNARE component VAMP721/VAMP722
Identifier: 13.4.2.3.4
Parent bin: Cell cycle organisation > cytokinesis > cell-plate formation > SNARE cell-plate vesicle fusion complex
